Organism: Acinetobacter apis. Proteins placed by automatic annotation (unreviewed entries).

Member: D-alanine--D-alanine ligase (EC 6.3.2.4). Genes: ddl (SAMN05444584_1525, A0A217EHB2)
  2 D-alanine + ATP = D-alanyl-D-alanine + ADP + phosphate + H(+) [RHEA:11224]
Member: UDP-N-acetylmuramate dehydrogenase (EC 1.3.1.98). Genes: murB (SAMN05444584_0391, A0A217ED78)
  UDP-N-acetyl-alpha-D-muramate + NADP(+) = UDP-N-acetyl-3-O-(1-carboxyvinyl)-alpha-D-glucosamine + NADPH + H(+) [RHEA:12248]
Member: glutamate racemase (EC 5.1.1.3). Genes: murI (SAMN05444584_1797, A0A217EI09)
  L-glutamate = D-glutamate [RHEA:12813]
Member: UDP-N-acetylmuramoyl-L-alanine--D-glutamate ligase (EC 6.3.2.9). Genes: murD (SAMN05444584_2027, A0A217EI62)
  UDP-N-acetyl-alpha-D-muramoyl-L-alanine + D-glutamate + ATP = UDP-N-acetyl-alpha-D-muramoyl-L-alanyl-D-glutamate + ADP + phosphate + H(+) [RHEA:16429]
Member: UDP-N-acetylglucosamine 1-carboxyvinyltransferase (EC 2.5.1.7). Genes: murA (SAMN05444584_2197, A0A217EI78)
  phosphoenolpyruvate + UDP-N-acetyl-alpha-D-glucosamine = UDP-N-acetyl-3-O-(1-carboxyvinyl)-alpha-D-glucosamine + phosphate [RHEA:18681]
Member: UDP-N-acetylmuramate--L-alanine ligase (EC 6.3.2.8). Genes: murC (SAMN05444584_1526, A0A217EGT4)
  UDP-N-acetyl-alpha-D-muramate + L-alanine + ATP = UDP-N-acetyl-alpha-D-muramoyl-L-alanine + ADP + phosphate + H(+) [RHEA:23372]
Member: UDP-N-acetylmuramoyl-L-alanyl-D-glutamate--2,6-diaminopimelate ligase (EC 6.3.2.13). Genes: murE (SAMN05444584_1724, A0A217EGY7)
  UDP-N-acetyl-alpha-D-muramoyl-L-alanyl-D-glutamate + meso-2,6-diaminopimelate + ATP = UDP-N-acetyl-alpha-D-muramoyl-L-alanyl-gamma-D-glutamyl-meso-2,6-diaminopimelate + ADP + phosphate + H(+) [RHEA:23676]
Member: peptidoglycan glycosyltransferase (EC 2.4.99.28). Genes: mtgA (SAMN05444584_0892, A0A217EEN6), SAMN05444584_0923 (A0A217EF94), mrdB (SAMN05444584_0959, A0A217EFR6), SAMN05444584_1728 (A0A217EGX5), ftsW (SAMN05444584_2028, A0A217EHT8)
  [GlcNAc-(1->4)-Mur2Ac(oyl-L-Ala-gamma-D-Glu-L-Lys-D-Ala-D-Ala)](n)-di-trans,octa-cis-undecaprenyl diphosphate + beta-D-GlcNAc-(1->4)-Mur2Ac(oyl-L-Ala-gamma-D-Glu-L-Lys-D-Ala-D-Ala)-di-trans,octa-cis-undecaprenyl diphosphate = [GlcNAc-(1->4)-Mur2Ac(oyl-L-Ala-gamma-D-Glu-L-Lys-D-Ala-D-Ala)](n+1)-di-trans,octa-cis-undecaprenyl diphosphate + di-trans,octa-cis-undecaprenyl diphosphate + H(+) [RHEA:23708]
Member: UDP-N-acetylmuramoyl-tripeptide--D-alanyl-D-alanine ligase (EC 6.3.2.10). Genes: murF (SAMN05444584_1725, A0A217EHU6)
  D-alanyl-D-alanine + UDP-N-acetyl-alpha-D-muramoyl-L-alanyl-gamma-D-glutamyl-meso-2,6-diaminopimelate + ATP = UDP-N-acetyl-alpha-D-muramoyl-L-alanyl-gamma-D-glutamyl-meso-2,6-diaminopimeloyl-D-alanyl-D-alanine + ADP + phosphate + H(+) [RHEA:28374]
Member: phospho-N-acetylmuramoyl-pentapeptide-transferase (EC 2.7.8.13). Genes: mraY (SAMN05444584_1726, A0A217EHC5)
  UDP-N-acetyl-alpha-D-muramoyl-L-alanyl-gamma-D-glutamyl-meso-2,6-diaminopimeloyl-D-alanyl-D-alanine + di-trans,octa-cis-undecaprenyl phosphate = di-trans,octa-cis-undecaprenyl diphospho-N-acetyl-alpha-D-muramoyl-L-alanyl-D-glutamyl-meso-2,6-diaminopimeloyl-D-alanyl-D-alanine + UMP [RHEA:28386]
Member: undecaprenyldiphospho-muramoylpentapeptide beta-N-acetylglucosaminyltransferase (EC 2.4.1.227). Genes: murG (SAMN05444584_1527, A0A217EGF9)
  di-trans,octa-cis-undecaprenyl diphospho-N-acetyl-alpha-D-muramoyl-L-alanyl-D-glutamyl-meso-2,6-diaminopimeloyl-D-alanyl-D-alanine + UDP-N-acetyl-alpha-D-glucosamine = di-trans,octa-cis-undecaprenyl diphospho-[N-acetyl-alpha-D-glucosaminyl-(1->4)]-N-acetyl-alpha-D-muramoyl-L-alanyl-D-glutamyl-meso-2,6-diaminopimeloyl-D-alanyl-D-alanine + UDP + H(+) [RHEA:31227]
Other members. Genes: SAMN05444584_0263 (A0A217ED61), SAMN05444584_0858 (A0A217EF10), mrdA (SAMN05444584_0935, A0A217EF74), SAMN05444584_1140 (A0A217EFD0), ftsI (SAMN05444584_1723, A0A217EHB8), murJ (SAMN05444584_2100, A0A217EHZ6)

Pathway: peptidoglycan biosynthesis (cell wall biogenesis) in Acinetobacter apis.
